# Riboflavin metabolism - Mycolicibacter heraklionensis
KEGG pathway mher00740
Organism: Mycolicibacter heraklionensis (Prokaryotes > Bacteria > Actinomycetota > Mycolicibacter)
Derived from the reference map by orthology, which does not show that the pathway is active here.
Class: Metabolism > Metabolism of cofactors and vitamins

Riboflavin biosynthesis, plants and bacteria, GTP => riboflavin/FMN/FAD (module M00125, partly present):
1) GTP => 2,5-Diamino-6-(5-phospho-D-ribosylamino)pyrimidin-4(3H)-one. GTP + 4 H2O <=> Formate + 2,5-Diamino-6-(5-phospho-D-ribosylamino)pyrimidin-4(3H)-one + 2 Orthophosphate (R00425, EC 3.5.4.25). Catalysed by 3,4-dihydroxy 2-butanone 4-phosphate synthase / GTP cyclohydrolase II: K3U94_12825.
2) 2,5-Diamino-6-(5-phospho-D-ribosylamino)pyrimidin-4(3H)-one => 5-Amino-6-(5'-phosphoribosylamino)uracil. 2,5-Diamino-6-(5-phospho-D-ribosylamino)pyrimidin-4(3H)-one + H2O <=> 5-Amino-6-(5'-phosphoribosylamino)uracil + Ammonia (R03459, EC 3.5.4.26). Catalysed by diaminohydroxyphosphoribosylaminopyrimidine deaminase / 5-amino-6-(5-phosphoribosylamino)uracil reductase: ribD (K3U94_12845).
3) 5-Amino-6-(5'-phosphoribosylamino)uracil => 5-Amino-6-(5'-phospho-D-ribitylamino)uracil. 5-Amino-6-(5'-phospho-D-ribitylamino)uracil + NADP+ <=> 5-Amino-6-(5'-phosphoribosylamino)uracil + NADPH + H+ (R03458, EC 1.1.1.193). Catalysed by diaminohydroxyphosphoribosylaminopyrimidine deaminase / 5-amino-6-(5-phosphoribosylamino)uracil reductase: ribD.
4) 5-Amino-6-(5'-phospho-D-ribitylamino)uracil => 5-Amino-6-(1-D-ribitylamino)uracil. Reaction R07280. No gene is listed for this step.
5) New starting compound: D-Ribulose 5-phosphate => L-3,4-Dihydroxybutan-2-one 4-phosphate. D-Ribulose 5-phosphate <=> L-3,4-Dihydroxybutan-2-one 4-phosphate + Formate (R07281, EC 4.1.99.12). Catalysed by 3,4-dihydroxy 2-butanone 4-phosphate synthase / GTP cyclohydrolase II: K3U94_12825.
6) 5-Amino-6-(1-D-ribitylamino)uracil + L-3,4-Dihydroxybutan-2-one 4-phosphate => 6,7-Dimethyl-8-(D-ribityl)lumazine. 5-Amino-6-(1-D-ribitylamino)uracil + L-3,4-Dihydroxybutan-2-one 4-phosphate <=> 6,7-Dimethyl-8-(D-ribityl)lumazine + 2 H2O + Orthophosphate (R04457, EC 2.5.1.78). Catalysed by 6,7-dimethyl-8-ribityllumazine synthase: ribH (K3U94_12820).
7) 6,7-Dimethyl-8-(D-ribityl)lumazine => Riboflavin. 2 6,7-Dimethyl-8-(D-ribityl)lumazine <=> Riboflavin + 5-Amino-6-(1-D-ribitylamino)uracil (R00066, EC 2.5.1.9). Catalysed by riboflavin synthase: K3U94_12830.
8) Riboflavin => FMN. ATP + Riboflavin <=> ADP + FMN (R00549, EC 2.7.1.26). Catalysed by riboflavin kinase / FMN adenylyltransferase: K3U94_14440.
9) FMN => FAD. ATP + FMN <=> Diphosphate + FAD (R00161, EC 2.7.7.2). Catalysed by riboflavin kinase / FMN adenylyltransferase: K3U94_14440.

Further reactions:
  Reduced FMN => Dimethylbenzimidazole. Reduced FMN + Oxygen <=> Dimethylbenzimidazole + D-Erythrose 4-phosphate + H2O (R09083, EC 1.13.11.79). Catalysed by 5,6-dimethylbenzimidazole synthase: bluB (K3U94_01750).
  Dimethylallyl phosphate + Reduced FMN => Prenylated FMNH2. Dimethylallyl phosphate + Reduced FMN <=> Prenylated FMNH2 + Orthophosphate (R11225, EC 2.5.1.129). Catalysed by flavin prenyltransferase: K3U94_11460.
  FMN => Reduced FMN. Reduced FMN + NADP+ <=> FMN + NADPH + H+ (R05706, EC 1.5.1.38). Catalysed by FMN reductase: K3U94_01220.
